Clusters of the STRING functional association network
Organism: Lactiplantibacillus pentosus

Mixed, incl. L,D-transpeptidase catalytic domain, and Transaminase activity: BB562_10350, BB562_10345, BB562_10330, BB562_10325, BB562_10320, GCA_001188985_03043
Mixed, incl. Amino acid/polyamine transporter I, and Aminotransferase class-III: GCA_001188985_01458, BB562_08835, BB562_08840, BB562_09145, BB562_09150, BB562_16385
Ammonia-lyase activity, and Amino acid transmembrane transport: dsdA, BB562_14515, sdaAA, sdaAB, BB562_14530
Mixed, incl. D-alanyl-D-alanine carboxypeptidase, and EamA-like transporter family: BB562_03820, BB562_15675, BB562_13195, BB562_04310, GCA_001188985_02642
Mixed, incl. Aminoacylase activity, and Amidohydrolase-related: BB562_16310, BB562_09155, GCA_001188985_01516, GCA_001188985_01517, BB562_12495
Mostly uncharacterized, incl. Flavodoxin, and Carboxymuconolactone decarboxylase family: BB562_03765, BB562_03760, GCA_001188985_00028, BB562_03755, BB562_00890, BB562_07890, BB562_07895, BB562_07900, BB562_07905, GCA_001188985_01274, BB562_07915, BB562_08230, BB562_08340, BB562_08345, BB562_08350, BB562_08355, GCA_001188985_01366, BB562_08365, BB562_08370, BB562_12665, BB562_12670, GCA_001188985_02020, BB562_13120, BB562_05015, BB562_05010, BB562_04990, BB562_04985, BB562_04980, BB562_04975, BB562_04970, BB562_04965, BB562_04960, BB562_04955, BB562_04950, BB562_04945, BB562_04940, BB562_04840, GCA_001188985_02765, BB562_02215, GCA_001188985_02784, BB562_02200, BB562_02195, GCA_001188985_02787, BB562_02190, BB562_02185, BB562_02180, GCA_001188985_03067, BB562_03140, BB562_03540, BB562_03545, BB562_03550, BB562_03555
Mixed, incl. Flavodoxin, and Carboxymuconolactone decarboxylase family: BB562_08230, BB562_08340, BB562_08345, BB562_08350, BB562_08355, GCA_001188985_01366, BB562_08365, BB562_08370, GCA_001188985_02020, BB562_13120, BB562_05015, BB562_05010, BB562_04990, BB562_04985, BB562_04980, BB562_04975, BB562_04970, BB562_04965, BB562_04960, BB562_04955, BB562_04950, BB562_04945, BB562_04940, GCA_001188985_02765, BB562_02215, GCA_001188985_02784, BB562_02200, BB562_02195, GCA_001188985_02787, BB562_02190, BB562_02185, BB562_02180, BB562_03540, BB562_03545, BB562_03550, BB562_03555
Mixed, incl. Flavodoxin, and NmrA-like family: BB562_08340, BB562_08345, BB562_08350, BB562_08355, GCA_001188985_01366, BB562_08365, BB562_08370, BB562_04990, BB562_04975, BB562_04970, BB562_04965, BB562_04960, BB562_04955, BB562_04950, BB562_04945, BB562_04940, GCA_001188985_02784, BB562_02200, BB562_02195, GCA_001188985_02787, BB562_02190, BB562_02185, BB562_02180
Mixed, incl. Flavodoxin, and NmrA-like family: BB562_08340, BB562_08345, BB562_08350, BB562_08355, GCA_001188985_01366, BB562_08365, BB562_08370, BB562_04990, BB562_04975, BB562_04970, BB562_04965, BB562_04960, BB562_04955, BB562_04950, BB562_04945, BB562_04940
Mixed, incl. Dienelactone hydrolase family, and Flavodoxin: BB562_04960, BB562_04955, BB562_04950, BB562_04945, BB562_04940
Mixed, incl. Flavodoxin, and Threonine catabolic process: BB562_08340, BB562_08345, BB562_08350, BB562_08355, GCA_001188985_01366, BB562_08365, BB562_08370
Mixed, incl. Sugar transport protein, and Hydroxynitrile lyase-like, cupin domain: BB562_02200, BB562_02195, GCA_001188985_02787, BB562_02190, BB562_02185, BB562_02180
Carboxymuconolactone decarboxylase family, and Hydroxynitrile lyase-like, cupin domain: BB562_08230, BB562_05015, BB562_05010, BB562_04985, BB562_04980, GCA_001188985_02765, BB562_02215, BB562_03540, BB562_03545, BB562_03550
Benzoate degradation, and Hydroxynitrile lyase-like, cupin domain: BB562_04985, BB562_04980, BB562_02215, BB562_03545, BB562_03550
Mixed, incl. Aldo/keto reductase family, and Serine aminopeptidase, S33: BB562_03765, BB562_03760, GCA_001188985_00028, BB562_03755, BB562_00890, BB562_07890, BB562_07895, BB562_07900, BB562_07905, GCA_001188985_01274, BB562_07915, BB562_12665, BB562_12670, BB562_04840, GCA_001188985_03067, BB562_03140
Mixed, incl. Serine aminopeptidase, S33, and GDSL-like Lipase/Acylhydrolase family: GCA_001188985_00028, BB562_03755, BB562_12665, BB562_12670, GCA_001188985_03067, BB562_03140
Mixed, incl. Maltose/galactoside acetyltransferase, and Dienelactone hydrolase family: BB562_07890, BB562_07895, BB562_07900, BB562_07905, GCA_001188985_01274, BB562_07915
glutaminyl-tRNA synthase (glutamine-hydrolyzing) activity, and DNA helicase, UvrD/REP type: gatB, gatA, gatC, BB562_11640, ligA, pcrA
Threonine/Serine exporter, ThrE, and Tyrosine phosphatase family: BB562_00305, BB562_15455, BB562_15450, BB562_15445, BB562_15440, BB562_15435, BB562_12245, BB562_12250, BB562_04105, BB562_14960
Threonine/Serine exporter, ThrE: BB562_15455, BB562_15450, BB562_15445, BB562_12245, BB562_12250
Mixed, incl. LysR substrate binding domain, and Sodium/solute symporter superfamily: GCA_001188985_00272, BB562_01225, ubiX, BB562_01075, BB562_00845, GCA_001188985_00452, BB562_00355, BB562_16260, BB562_16255, GCA_001188985_00699, BB562_15335, BB562_11155, BB562_11160, BB562_11165, BB562_11205, BB562_07860, BB562_07960, BB562_07965, BB562_09065, BB562_11725, BB562_11735, BB562_11740, BB562_11860, GCA_001188985_01864, GCA_001188985_01865, GCA_001188985_01866, GCA_001188985_01867, GCA_001188985_01868, GCA_001188985_01869, GCA_001188985_01870, BB562_12435, BB562_13760, BB562_13765, BB562_05180, BB562_05175, BB562_05160, BB562_05155, BB562_05150, BB562_04290, BB562_02340, BB562_14700, BB562_14705, BB562_14995, BB562_10275, BB562_03095, BB562_03150, BB562_03155, BB562_03160, BB562_03610, BB562_03615, BB562_03625, BB562_03650, BB562_03655, BB562_03660
Mixed, incl. LysR substrate binding domain, and Sodium/solute symporter superfamily: GCA_001188985_00272, BB562_01225, ubiX, BB562_00845, BB562_16260, BB562_16255, GCA_001188985_00699, BB562_11165, BB562_07860, BB562_07960, BB562_07965, BB562_09065, BB562_11725, BB562_11735, BB562_11740, BB562_11860, GCA_001188985_01864, GCA_001188985_01865, GCA_001188985_01866, GCA_001188985_01867, GCA_001188985_01868, GCA_001188985_01869, GCA_001188985_01870, BB562_12435, BB562_13760, BB562_13765, BB562_04290, BB562_02340, BB562_14700, BB562_14705, BB562_10275, BB562_03095, BB562_03150, BB562_03155, BB562_03160, BB562_03610, BB562_03615, BB562_03625, BB562_03650, BB562_03655, BB562_03660
LysR substrate binding domain, and Mandelate racemase / muconate lactonizing enzyme, N-terminal domain: BB562_00845, GCA_001188985_00699, BB562_11165, BB562_07860, BB562_09065, BB562_11725, BB562_11735, BB562_11740, GCA_001188985_01864, GCA_001188985_01865, GCA_001188985_01866, GCA_001188985_01867, GCA_001188985_01868, GCA_001188985_01869, GCA_001188985_01870, BB562_12435, BB562_04290, BB562_02340, BB562_14700, BB562_14705, BB562_10275, BB562_03160, BB562_03610, BB562_03615, BB562_03625
LysR substrate binding domain, and Sodium Bile acid symporter family: BB562_00845, GCA_001188985_00699, BB562_11165, BB562_07860, BB562_09065, BB562_11725, BB562_11735, BB562_11740, BB562_12435, BB562_04290, BB562_02340, BB562_14700, BB562_14705, BB562_10275, BB562_03160, BB562_03610, BB562_03615, BB562_03625
LysR substrate binding domain: BB562_00845, GCA_001188985_00699, BB562_11165, BB562_07860, BB562_09065, BB562_11740, BB562_12435, BB562_04290, BB562_02340, BB562_10275, BB562_03160
LysR substrate binding domain: BB562_00845, BB562_11165, BB562_09065, BB562_12435, BB562_02340, BB562_03160
Mixed, incl. Mandelate racemase / muconate lactonizing enzyme, N-terminal domain, and Aldonate transmembrane transport: GCA_001188985_01864, GCA_001188985_01865, GCA_001188985_01866, GCA_001188985_01867, GCA_001188985_01868, GCA_001188985_01869, GCA_001188985_01870
Mixed, incl. Aminobenzoate degradation, and Sodium/solute symporter superfamily: GCA_001188985_00272, BB562_01225, ubiX, BB562_16260, BB562_16255, BB562_07960, BB562_07965, BB562_11860, BB562_13760, BB562_13765, BB562_03095, BB562_03150, BB562_03155, BB562_03650, BB562_03655, BB562_03660
Aminobenzoate degradation, and Citrate transporter: BB562_01225, ubiX, BB562_11860, BB562_03095, BB562_03150, BB562_03155
Sodium/solute symporter superfamily, and Lysine biosynthetic process via aminoadipic acid: BB562_13760, BB562_13765, BB562_03650, BB562_03655, BB562_03660
Mixed, incl. AI-2E family transporter, and EamA-like transporter family: BB562_15335, BB562_11155, BB562_11160, BB562_11205, BB562_05180, BB562_05175, BB562_05160, BB562_05155, BB562_05150, BB562_14995
AI-2E family transporter, and EamA domain: BB562_15335, BB562_11155, BB562_11160, BB562_11205, BB562_14995
DNA replication, and DNA topoisomerase type II (double strand cut, ATP-hydrolyzing) activity: dnaB, BB562_00050, ssb, gyrA, gyrB, recF, yaaA, dnaN, dnaA, BB562_06890, polC, dnaE, BB562_13000, BB562_13530, dnaX
Mixed, incl. ACT domain, and Sugar transport protein: BB562_05180, BB562_05175, BB562_05160, BB562_05155, BB562_05150
Mixed, incl. Cation transport, and Small Multidrug Resistance protein: BB562_01990, BB562_01985, mntH, BB562_01235, GCA_001188985_00492, BB562_15630, BB562_15625, BB562_15620, BB562_15615, BB562_15605, BB562_15600, BB562_15595, BB562_15585, BB562_15360, BB562_15355, BB562_15230, BB562_15225, GCA_001188985_00971, BB562_11820, BB562_11825, BB562_11830, BB562_12260, BB562_12650, BB562_12770, BB562_13190, BB562_05860, BB562_05855, BB562_05850, pxpA, BB562_05840, BB562_05825, pxpB, BB562_05105, BB562_15005, BB562_15010, BB562_15015, BB562_15020, BB562_15025, BB562_15075, BB562_10190, BB562_10185, BB562_02640, BB562_02645, BB562_02650, GCA_001188985_03179, BB562_02790, BB562_10930, hemH
Mixed, incl. ATPase-coupled cation transmembrane transporter activity, and Small Multidrug Resistance protein: BB562_15630, BB562_15625, BB562_15620, BB562_15615, BB562_15605, BB562_15600, BB562_15595, BB562_15585, BB562_15360, BB562_15355, BB562_15230, BB562_15225, GCA_001188985_00971, BB562_12650, BB562_15005, BB562_15010, BB562_15015, BB562_15020, BB562_15025, BB562_10190, BB562_10185, BB562_02640, BB562_02645, BB562_02650
DNA polymerase complex, and Helix-hairpin-helix motif: BB562_06890, dnaE, BB562_13000, BB562_13530, dnaX
Mixed, incl. ATPase-coupled cation transmembrane transporter activity, and Cupredoxin-like domain: BB562_15630, BB562_15625, BB562_15620, BB562_15615, BB562_15605, BB562_15600, BB562_15595, BB562_15585, BB562_15360, BB562_15355, BB562_15230, BB562_15225, BB562_10190, BB562_10185, BB562_02640, BB562_02645, BB562_02650
Mixed, incl. Cyclic nucleotide-monophosphate binding domain, and Ferritin-like: BB562_15630, BB562_15625, BB562_15620, BB562_15585, BB562_10190, BB562_10185
Cupredoxin-like domain, and ATPase-coupled cation transmembrane transporter activity: BB562_15360, BB562_15355, BB562_02640, BB562_02645, BB562_02650
